Biotin metabolism in unclassified Clostridiales 5 (metagenomic species pangenome msp_0597)
Subsystem of Gut microbiome atlas model msp_0597, a genome-scale metabolic model of unclassified Clostridiales 5 (metagenomic species pangenome msp_0597). It holds 3 reactions.
The model file names no subsystems; reactions are grouped by the subsystem or pathway that their identifiers have in BiGG, VMH, KEGG or MetaCyc, so a group may be only a fragment of its pathway.

reaction | equation | compartment | EC | gene rule | PMID
Biotin:CoA ligase (AMP-forming) | PPi + Biotinyl-5-AMP => ATP + H+ + BIOT | cytosol | 6.2.1.11, 6.3.4.9, 6.3.4.10, 6.3.4.11, 6.3.4.15 | - | -
6-Carboxyhexanoyl-CoA:L-alanine C-carboxyhexanoyltransferase | L-Alanine + H+ + Pimeloyl-CoA => CoA + CO2 + 8-Amino-7-oxononanoate | cytosol | 2.3.1.47 | - | -
Biotinyl-5'-AMP:apo-[carboxylase] ligase (AMP-forming) | Biotinyl-5-AMP + Apo-[carboxylase] => AMP + Holo-[carboxylase] | cytosol | 6.3.4.9, 6.3.4.10, 6.3.4.11, 6.3.4.15 | - | -